Organism: Streptomyces vinaceus. Proteins placed by automatic annotation (unreviewed entries).

Sub-pathway: L-homocysteine from S-adenosyl-L-homocysteine
Step 1 of 1: adenosylhomocysteinase (EC 3.13.2.1). Genes: ahcY (CP980_20580, A0A5J6JH54)
  S-adenosyl-L-homocysteine + H2O = L-homocysteine + adenosine [RHEA:21708]

Pathway: L-homocysteine biosynthesis (amino-acid biosynthesis) in Streptomyces vinaceus.
